A KEGG organism pathway
Organism: Micropruina glycogenica (Prokaryotes > Bacteria > Actinomycetota > Micropruina)
Projected from a reference pathway through KEGG orthologs, so not all of it need apply to this organism.

Reaction sequence 1:
(1) alpha-D-Glucose => alpha-D-Glucose 6-phosphate. ATP + alpha-D-Glucose <=> ADP + alpha-D-Glucose 6-phosphate (R01786, EC 2.7.1.2). Catalysed by glucokinase: MPLG2_0790. Alternatively: Polyphosphate + alpha-D-Glucose <=> Polyphosphate + alpha-D-Glucose 6-phosphate (R02189, EC 2.7.1.63). Catalysed by polyphosphate glucokinase: ppgK (MPLG2_0030).
(2) alpha-D-Glucose 6-phosphate <=> D-Fructose 6-phosphate (R13199, EC 5.3.1.9). Catalysed by glucose-6-phosphate isomerase: pgi (MPLG2_2622).
(3) D-Fructose 6-phosphate => D-Fructose 1,6-bisphosphate. ATP + D-Fructose 6-phosphate <=> ADP + D-Fructose 1,6-bisphosphate (R00756, EC 2.7.1.11). Catalysed by 6-phosphofructokinase 1: MPLG2_2474; ATP-dependent phosphofructokinase / diphosphate-dependent phosphofructokinase: pfkA (MPLG2_2651).
(4) D-Fructose 1,6-bisphosphate <=> Glycerone phosphate + D-Glyceraldehyde 3-phosphate (R01068, EC 4.1.2.13). Catalysed by fructose-bisphosphate aldolase, class I: fda (MPLG2_0264); fructose-bisphosphate aldolase, class II: MPLG2_3851, fba (MPLG2_0168).
(5) Glycerone phosphate <=> D-Glyceraldehyde 3-phosphate. D-Glyceraldehyde 3-phosphate <=> Glycerone phosphate (R01015, EC 5.3.1.1). Catalysed by triosephosphate isomerase (TIM): tpiA (MPLG2_2054).
(6) D-Glyceraldehyde 3-phosphate <=> 3-Phospho-D-glyceroyl phosphate. D-Glyceraldehyde 3-phosphate + Orthophosphate + NAD+ <=> 3-Phospho-D-glyceroyl phosphate + NADH + H+ (R01061, EC 1.2.1.12). Catalysed by glyceraldehyde 3-phosphate dehydrogenase (phosphorylating): gapA (MPLG2_2056).
(7) 3-Phospho-D-glyceroyl phosphate <=> 3-Phospho-D-glycerate. ATP + 3-Phospho-D-glycerate <=> ADP + 3-Phospho-D-glyceroyl phosphate (R01512, EC 2.7.2.3). Catalysed by phosphoglycerate kinase: pgk (MPLG2_2055).
(8) 3-Phospho-D-glycerate <=> 2-Phospho-D-glycerate. 2-Phospho-D-glycerate <=> 3-Phospho-D-glycerate (R01518, EC 5.4.2.11). Catalysed by 2,3-bisphosphoglycerate-dependent phosphoglycerate mutase: gpmA (MPLG2_3753).
(9) 2-Phospho-D-glycerate <=> Phosphoenolpyruvate. 2-Phospho-D-glycerate <=> Phosphoenolpyruvate + H2O (R00658, EC 4.2.1.11). Catalysed by enolase 1/2/3: eno (MPLG2_3904).
(10) Phosphoenolpyruvate => Pyruvate. ATP + Pyruvate <=> ADP + Phosphoenolpyruvate (R00200, EC 2.7.1.40). Catalysed by pyruvate kinase: pyk (MPLG2_2088).

Reaction sequence 2:
(1) Pyruvate + Thiamin diphosphate => 2-(alpha-Hydroxyethyl)thiamine diphosphate. Pyruvate + Thiamin diphosphate <=> 2-(alpha-Hydroxyethyl)thiamine diphosphate + CO2 (R00014, EC 1.2.4.1). Catalysed by pyruvate dehydrogenase E1 component: aceE (MPLG2_1287).
(2) 2-(alpha-Hydroxyethyl)thiamine diphosphate + Enzyme N6-(lipoyl)lysine <=> [Dihydrolipoyllysine-residue acetyltransferase] S-acetyldihydrolipoyllysine + Thiamin diphosphate (R03270, EC 1.2.4.1). Catalysed by pyruvate dehydrogenase E1 component: aceE.
(3) [Dihydrolipoyllysine-residue acetyltransferase] S-acetyldihydrolipoyllysine <=> Acetyl-CoA + Enzyme N6-(dihydrolipoyl)lysine. Acetyl-CoA + Enzyme N6-(dihydrolipoyl)lysine <=> CoA + [Dihydrolipoyllysine-residue acetyltransferase] S-acetyldihydrolipoyllysine (R02569, EC 2.3.1.12). Catalysed by pyruvate dehydrogenase E2 component (dihydrolipoyllysine-residue acetyltransferase): dlaT (MPLG2_2466), MPLG2_3766.
  Alternative to steps 1-3: Pyruvate => Acetyl-CoA. Pyruvate + CoA + NAD+ <=> Acetyl-CoA + CO2 + NADH + H+ (R00209, EC 1.2.1.104). Catalysed by pyruvate dehydrogenase E1 component: aceE; dihydrolipoyl dehydrogenase: lpdC (MPLG2_1035); pyruvate dehydrogenase E2 component (dihydrolipoyllysine-residue acetyltransferase): dlaT, MPLG2_3766. Alternatively: 2 Reduced ferredoxin + Acetyl-CoA + CO2 + 2 H+ <=> 2 Oxidized ferredoxin + Pyruvate + CoA (R01196, EC 1.2.7.1, 1.2.7.11). Catalysed by 2-oxoglutarate/2-oxoacid ferredoxin oxidoreductase subunit alpha: korA (MPLG2_0369); 2-oxoglutarate/2-oxoacid ferredoxin oxidoreductase subunit beta: korB (MPLG2_0368); pyruvate-ferredoxin/flavodoxin oxidoreductase: MPLG2_2718. Alternatively: Pyruvate + CoA + Oxidized flavodoxin <=> Acetyl-CoA + CO2 + Reduced flavodoxin (R10866, EC 1.2.8.1). Catalysed by pyruvate-ferredoxin/flavodoxin oxidoreductase: MPLG2_2718.
(4) Enzyme N6-(dihydrolipoyl)lysine <=> Enzyme N6-(lipoyl)lysine. Enzyme N6-(dihydrolipoyl)lysine + NAD+ <=> Enzyme N6-(lipoyl)lysine + NADH + H+ (R07618, EC 1.8.1.4). Catalysed by dihydrolipoyl dehydrogenase: lpdC.

Reaction sequence 3 (genes listed for only part of it):
(1) Oxaloacetate => Phosphoenolpyruvate. GTP + Oxaloacetate <=> GDP + Phosphoenolpyruvate + CO2 (R00431, EC 4.1.1.32). Catalysed by phosphoenolpyruvate carboxykinase (GTP): pckG (MPLG2_2858). Alternatively: ITP + Oxaloacetate <=> IDP + Phosphoenolpyruvate + CO2 (R00726, EC 4.1.1.32). Catalysed by phosphoenolpyruvate carboxykinase (GTP): pckG.
(2) Phosphoenolpyruvate <=> 2-Phospho-D-glycerate. Reaction R00658 (eno), as in step 9 of reaction sequence 1.
(3) 2-Phospho-D-glycerate <=> 3-Phospho-D-glycerate. Reaction R01518 (gpmA), as in step 8 of reaction sequence 1.
(4) 3-Phospho-D-glycerate <=> 3-Phospho-D-glyceroyl phosphate. Reaction R01512 (pgk), as in step 7 of reaction sequence 1.
(5) 3-Phospho-D-glyceroyl phosphate <=> D-Glyceraldehyde 3-phosphate. Reaction R01061 (gapA), as in step 6 of reaction sequence 1.
(6) D-Glyceraldehyde 3-phosphate <=> Glycerone phosphate. Reaction R01015 (tpiA), as in step 5 of reaction sequence 1.
(7) Glycerone phosphate + D-Glyceraldehyde 3-phosphate <=> D-Fructose 1,6-bisphosphate. Reaction R01068 (fda, MPLG2_3851, fba), as in step 4 of reaction sequence 1.
(8) D-Fructose 1,6-bisphosphate => D-Fructose 6-phosphate. Reaction R00762. No gene is listed for this step.

Further reactions:
  alpha-D-Glucose <=> beta-D-Glucose (R01602, EC 5.1.3.3). Catalysed by aldose 1-epimerase: MPLG2_2835.
  beta-D-Glucose => beta-D-Glucose 6-phosphate. ATP + beta-D-Glucose <=> ADP + beta-D-Glucose 6-phosphate (R01600, EC 2.7.1.2). Catalysed by glucokinase: MPLG2_0790.
  beta-D-Glucose => beta-D-Glucose 6-phosphate. Polyphosphate + beta-D-Glucose <=> Polyphosphate + beta-D-Glucose 6-phosphate (R02187, EC 2.7.1.63). Catalysed by polyphosphate glucokinase: ppgK.
  alpha-D-Glucose 6-phosphate <=> beta-D-Glucose 6-phosphate (R02739, EC 5.1.3.15, 5.3.1.9). Catalysed by glucose-6-phosphate 1-epimerase: MPLG2_0050; glucose-6-phosphate isomerase: pgi.
  alpha-D-Glucose 6-phosphate <=> beta-D-Fructose 6-phosphate (R02740, EC 5.3.1.9). Catalysed by glucose-6-phosphate isomerase: pgi.
  D-Fructose 6-phosphate <=> D-Fructose 1,6-bisphosphate. Diphosphate + D-Fructose 6-phosphate <=> Orthophosphate + D-Fructose 1,6-bisphosphate (R00764, EC 2.7.1.90). Catalysed by diphosphate-dependent phosphofructokinase: pfp (MPLG2_1057); ATP-dependent phosphofructokinase / diphosphate-dependent phosphofructokinase: pfkA.
  Pyruvate <=> Phosphoenolpyruvate. ATP + Pyruvate + H2O <=> AMP + Phosphoenolpyruvate + Orthophosphate (R00199, EC 2.7.9.2). Catalysed by pyruvate, water dikinase: MPLG2_2878.
  Pyruvate <=> Phosphoenolpyruvate. ATP + Pyruvate + Orthophosphate <=> AMP + Phosphoenolpyruvate + Diphosphate (R00206, EC 2.7.9.1). Catalysed by pyruvate, orthophosphate dikinase: ppdK (MPLG2_0115).
  Acetate => Acetyl-CoA. ATP + Acetate + CoA <=> AMP + Diphosphate + Acetyl-CoA (R00235, EC 6.2.1.1). Catalysed by acetyl-CoA synthetase: MPLG2_2263, acs (MPLG2_2599).
  Acetaldehyde <=> Acetate. Acetaldehyde + NAD+ + H2O <=> Acetate + NADH + H+ (R00710, EC 1.2.1.3). Catalysed by aldehyde dehydrogenase (NAD+): dhaS (MPLG2_0028).
  (S)-Lactate <=> Pyruvate. (S)-Lactate + NAD+ <=> Pyruvate + NADH + H+ (R00703, EC 1.1.1.27). Catalysed by L-lactate dehydrogenase: ldh (MPLG2_0671).
  D-Glucose 1-phosphate <=> alpha-D-Glucose 6-phosphate (R00959, EC 5.4.2.2). Catalysed by phosphoglucomutase: pgm (MPLG2_1124).
  D-Glucose => alpha-D-Glucose 6-phosphate. Protein N(pi)-phospho-L-histidine + D-Glucose <=> Protein histidine + alpha-D-Glucose 6-phosphate (R02738, EC 2.7.1.199). Catalysed by sugar PTS system EIIA component: MPLG2_3036.
  Salicin => Salicin 6-phosphate. Protein N(pi)-phospho-L-histidine + Salicin <=> Protein histidine + Salicin 6-phosphate (R04394, EC 2.7.1.-). Catalysed by sugar PTS system EIIA component: MPLG2_3036.
  Salicin 6-phosphate => beta-D-Glucose 6-phosphate. Salicin 6-phosphate + H2O <=> Salicyl alcohol + beta-D-Glucose 6-phosphate (R05134, EC 3.2.1.86). Catalysed by 6-phospho-beta-glucosidase: MPLG2_1462, MPLG2_2966.
  Arbutin => Arbutin 6-phosphate. Protein N(pi)-phospho-L-histidine + Arbutin <=> Protein histidine + Arbutin 6-phosphate (R05132, EC 2.7.1.-). Catalysed by sugar PTS system EIIA component: MPLG2_3036.
  Arbutin 6-phosphate => beta-D-Glucose 6-phosphate. Arbutin 6-phosphate + H2O <=> Hydroquinone + beta-D-Glucose 6-phosphate (R05133, EC 3.2.1.86). Catalysed by 6-phospho-beta-glucosidase: MPLG2_1462, MPLG2_2966.

Name of this pathway: Glycolysis / Gluconeogenesis - Micropruina glycogenica
KEGG pathway mgg00010
Class: Metabolism > Carbohydrate metabolism

Modules complete in this genome:
  Glycolysis, core module involving three-carbon compounds (M00002)
  Glycolysis (Embden-Meyerhof pathway), glucose => pyruvate (M00001)
  Pyruvate oxidation, pyruvate => acetyl-CoA (M00307)
